A KEGG organism pathway
Organism: Ligilactobacillus murinus (Prokaryotes > Bacteria > Bacilli > Ligilactobacillus)
The steps and any description are KEGG's general ones. This genome's genes are matched to them by orthology.
Only part of this genome's gene assignments is listed here.

[Reaction sequence 1]
Step 1: L-Serine => O-Acetyl-L-serine. L-Serine + Acetyl-CoA <=> O-Acetyl-L-serine + CoA (R00586, EC 2.3.1.30). Catalysed by serine O-acetyltransferase: CPS94_09080.
Step 2: O-Acetyl-L-serine + Hydrogen sulfide => L-Cysteine. O-Acetyl-L-serine + Hydrogen sulfide <=> L-Cysteine + Acetate (R00897, EC 2.5.1.47). Catalysed by cysteine synthase: CPS94_00275, cysK (CPS94_09085).

[Further reactions]
- 3'-Phosphoadenylyl sulfate => Adenylyl sulfate. 3'-Phosphoadenylyl sulfate + H2O <=> Adenylyl sulfate + Orthophosphate (R00508, EC 3.1.3.7). Catalysed by bifunctional oligoribonuclease and PAP phosphatase NrnA: CPS94_05525.

[Other genes on the map]
- CPS94_10650: nitrate/sulfonate/bicarbonate ABC transporter ATP-binding protein [K10831; EC 7.6.2.7]

The pathway described above: Sulfur metabolism - Ligilactobacillus murinus
KEGG pathway lmur00920
Class: Metabolism > Energy metabolism

[Modules complete in this genome]
- Cysteine biosynthesis, serine => cysteine (M00021)
